# Lysine biosynthesis - Pseudomonas solani Sm006
KEGG pathway psoa00300
Organism: Pseudomonas solani Sm006 (Prokaryotes > Bacteria > other Gammaproteobacteria > Pseudomonas)
Derived from the reference map by orthology, which does not show that the pathway is active here.
Class: Metabolism > Amino acid metabolism

[Lysine biosynthesis, succinyl-DAP pathway, aspartate => lysine (module M00016, complete in this genome)]
1. L-Aspartate => 4-Phospho-L-aspartate. ATP + L-Aspartate <=> ADP + 4-Phospho-L-aspartate (R00480, EC 2.7.2.4). Catalysed by aspartate kinase: PSm6_03550.
2. 4-Phospho-L-aspartate => L-Aspartate 4-semialdehyde. L-Aspartate 4-semialdehyde + Orthophosphate + NADP+ <=> 4-Phospho-L-aspartate + NADPH + H+ (R02291, EC 1.2.1.11). Catalysed by aspartate-semialdehyde dehydrogenase: asd (PSm6_37790).
3. L-Aspartate 4-semialdehyde => (2S,4S)-4-Hydroxy-2,3,4,5-tetrahydrodipicolinate. L-Aspartate 4-semialdehyde + Pyruvate <=> (2S,4S)-4-Hydroxy-2,3,4,5-tetrahydrodipicolinate + H2O (R10147, EC 4.3.3.7). Catalysed by 4-hydroxy-tetrahydrodipicolinate synthase: dapA_1 (PSm6_02160), dapA_2 (PSm6_06110).
4. (2S,4S)-4-Hydroxy-2,3,4,5-tetrahydrodipicolinate => 2,3,4,5-Tetrahydrodipicolinate. 2,3,4,5-Tetrahydrodipicolinate + NAD+ + H2O <=> (2S,4S)-4-Hydroxy-2,3,4,5-tetrahydrodipicolinate + NADH + H+ (R04198, EC 1.17.1.8). Catalysed by 4-hydroxy-tetrahydrodipicolinate reductase: dapB (PSm6_12770). Alternatively: 2,3,4,5-Tetrahydrodipicolinate + NADP+ + H2O <=> (2S,4S)-4-Hydroxy-2,3,4,5-tetrahydrodipicolinate + NADPH + H+ (R04199, EC 1.17.1.8). Catalysed by 4-hydroxy-tetrahydrodipicolinate reductase: dapB.
5. 2,3,4,5-Tetrahydrodipicolinate => N-Succinyl-2-L-amino-6-oxoheptanedioate. Succinyl-CoA + 2,3,4,5-Tetrahydrodipicolinate + H2O <=> CoA + N-Succinyl-2-L-amino-6-oxoheptanedioate (R04365, EC 2.3.1.117). Catalysed by 2,3,4,5-tetrahydropyridine-2,6-dicarboxylate N-succinyltransferase: dapD (PSm6_07540).
6. N-Succinyl-2-L-amino-6-oxoheptanedioate <=> N-Succinyl-LL-2,6-diaminoheptanedioate. N-Succinyl-LL-2,6-diaminoheptanedioate + 2-Oxoglutarate <=> N-Succinyl-2-L-amino-6-oxoheptanedioate + L-Glutamate (R04475, EC 2.6.1.17). Catalysed by acetylornithine/N-succinyldiaminopimelate aminotransferase: PSm6_25930; N-succinyldiaminopimelate aminotransferase: PSm6_07500.
7. N-Succinyl-LL-2,6-diaminoheptanedioate => LL-2,6-Diaminoheptanedioate. N-Succinyl-LL-2,6-diaminoheptanedioate + H2O <=> Succinate + LL-2,6-Diaminoheptanedioate (R02734, EC 3.5.1.18). Catalysed by succinyl-diaminopimelate desuccinylase: dapE (PSm6_07610).
8. LL-2,6-Diaminoheptanedioate <=> meso-2,6-Diaminoheptanedioate (R02735, EC 5.1.1.7). Catalysed by diaminopimelate epimerase: dapF (PSm6_22240), PSm6_28790.
9. meso-2,6-Diaminoheptanedioate => L-Lysine. meso-2,6-Diaminoheptanedioate <=> L-Lysine + CO2 (R00451, EC 4.1.1.20). Catalysed by diaminopimelate decarboxylase: lysA (PSm6_22250).

[Further reactions]
- 2-Oxoadipate <=> L-2-Aminoadipate. L-2-Aminoadipate + 2-Oxoglutarate <=> 2-Oxoadipate + L-Glutamate (R01939, EC 2.6.1.39). Catalysed by 2-aminoadipate transaminase: PSm6_59850.
- meso-2,6-Diaminoheptanedioate => UDP-N-acetylmuramoyl-L-alanyl-gamma-D-glutamyl-meso-2,6-diaminopimelate. ATP + UDP-N-acetylmuramoyl-L-alanyl-D-glutamate + meso-2,6-Diaminoheptanedioate <=> ADP + Orthophosphate + UDP-N-acetylmuramoyl-L-alanyl-gamma-D-glutamyl-meso-2,6-diaminopimelate (R02788, EC 6.3.2.13). Catalysed by UDP-N-acetylmuramoyl-L-alanyl-D-glutamate--2,6-diaminopimelate ligase: murE (PSm6_32740).
- UDP-N-acetylmuramoyl-L-alanyl-gamma-D-glutamyl-meso-2,6-diaminopimelate => UDP-N-acetylmuramoyl-L-alanyl-D-glutamyl-6-carboxy-L-lysyl-D-alanyl-D-alanine. ATP + UDP-N-acetylmuramoyl-L-alanyl-gamma-D-glutamyl-meso-2,6-diaminopimelate + D-Alanyl-D-alanine <=> ADP + Orthophosphate + UDP-N-acetylmuramoyl-L-alanyl-D-glutamyl-6-carboxy-L-lysyl-D-alanyl-D-alanine (R04617, EC 6.3.2.10). Catalysed by UDP-N-acetylmuramoyl-tripeptide--D-alanyl-D-alanine ligase: murF (PSm6_32750).
- L-Homoserine <=> L-Aspartate 4-semialdehyde. L-Homoserine + NAD+ <=> L-Aspartate 4-semialdehyde + NADH + H+ (R01773, EC 1.1.1.3). Catalysed by homoserine dehydrogenase: hom (PSm6_08700).
- L-Homoserine <=> L-Aspartate 4-semialdehyde. L-Homoserine + NADP+ <=> L-Aspartate 4-semialdehyde + NADPH + H+ (R01775, EC 1.1.1.3). Catalysed by homoserine dehydrogenase: hom.

[Modules complete in this genome]
- Lysine biosynthesis, succinyl-DAP pathway, aspartate => lysine (M00016)
